Pentose phosphate pathway - Paenibacillus odorifer
KEGG pathway pod00030
Organism: Paenibacillus odorifer (Prokaryotes > Bacteria > Bacilli > Paenibacillus)
Genes are placed on KEGG's reference pathway by orthology. The organism may not use every step.
Class: Metabolism > Carbohydrate metabolism

The pentose phosphate pathway is a process of glucose turnover that produces NADPH as reducing equivalents and pentoses as essential parts of nucleotides. There are two different phases in the pathway. One is irreversible oxidative phase in which glucose-6P is converted to ribulose-5P by oxidative decarboxylation, and NADPH is generated. The other is reversible non-oxidative phase in which phosphorylated sugars are interconverted to generate xylulose-5P, ribulose-5P, and ribose-5P. Phosphoribosyl pyrophosphate (PRPP) formed from ribose-5P is an activated compound used in the biosynthesis of histidine and purine/pyrimidine nucleotides. This pathway map also shows the Entner-Doudoroff pathway where 6-P-gluconate is dehydrated and then cleaved into pyruvate and glyceraldehyde-3P.

[Pentose phosphate pathway (Pentose phosphate cycle) (module M00004, complete in this genome)]
Step 1: beta-D-Glucose 6-phosphate => D-Glucono-1,5-lactone 6-phosphate. beta-D-Glucose 6-phosphate + NADP+ <=> D-Glucono-1,5-lactone 6-phosphate + NADPH + H+ (R02736, EC 1.1.1.363, 1.1.1.49). Catalysed by glucose-6-phosphate 1-dehydrogenase: PODO_17335, PODO_26345. Alternatively: beta-D-Glucose 6-phosphate + NAD+ <=> D-Glucono-1,5-lactone 6-phosphate + NADH + H+ (R10907, EC 1.1.1.363). Catalysed by glucose-6-phosphate 1-dehydrogenase: PODO_17335, PODO_26345.
Step 2: D-Glucono-1,5-lactone 6-phosphate => 6-Phospho-D-gluconate. D-Glucono-1,5-lactone 6-phosphate + H2O <=> 6-Phospho-D-gluconate (R02035, EC 3.1.1.31). Catalysed by 6-phosphogluconolactonase: PODO_02200, PODO_12565.
Step 3: 6-Phospho-D-gluconate => D-Ribulose 5-phosphate. 6-Phospho-D-gluconate + NADP+ <=> D-Ribulose 5-phosphate + CO2 + NADPH + H+ (R01528, EC 1.1.1.44). Catalysed by 6-phosphogluconate dehydrogenase: PODO_12105, PODO_17330. Alternatively: 6-Phospho-D-gluconate + NAD+ <=> D-Ribulose 5-phosphate + CO2 + NADH + H+ (R10221, EC 1.1.1.343). Catalysed by 6-phosphogluconate dehydrogenase: PODO_12105, PODO_17330.
Step 4: D-Ribulose 5-phosphate <=> D-Xylulose 5-phosphate (R01529, EC 5.1.3.1). Catalysed by ribulose-phosphate 3-epimerase: PODO_12400.
Step 5: From the product of step 3: D-Ribulose 5-phosphate <=> D-Ribose 5-phosphate. D-Ribose 5-phosphate <=> D-Ribulose 5-phosphate (R01056, EC 5.3.1.6). Catalysed by ribose 5-phosphate isomerase A: PODO_12615.
Step 6: D-Ribose 5-phosphate + D-Xylulose 5-phosphate <=> Sedoheptulose 7-phosphate + D-Glyceraldehyde 3-phosphate. Sedoheptulose 7-phosphate + D-Glyceraldehyde 3-phosphate <=> D-Ribose 5-phosphate + D-Xylulose 5-phosphate (R01641, EC 2.2.1.1). Catalysed by transketolase: PODO_05880.
Step 7: Sedoheptulose 7-phosphate + D-Glyceraldehyde 3-phosphate <=> D-Erythrose 4-phosphate + D-Fructose 6-phosphate (R08575, EC 2.2.1.2). Catalysed by transaldolase: PODO_12600.
Step 8: D-Erythrose 4-phosphate + D-Xylulose 5-phosphate <=> D-Fructose 6-phosphate + D-Glyceraldehyde 3-phosphate. D-Fructose 6-phosphate + D-Glyceraldehyde 3-phosphate <=> D-Erythrose 4-phosphate + D-Xylulose 5-phosphate (R01067, EC 2.2.1.1). Catalysed by transketolase: PODO_05880.
Step 9: D-Fructose 6-phosphate <=> alpha-D-Glucose 6-phosphate. alpha-D-Glucose 6-phosphate <=> D-Fructose 6-phosphate (R13199, EC 5.3.1.9). Catalysed by glucose-6-phosphate isomerase: PODO_05895.
Step 10: alpha-D-Glucose 6-phosphate <=> beta-D-Glucose 6-phosphate (R02739, EC 5.3.1.9). Catalysed by glucose-6-phosphate isomerase: PODO_05895.

[Formaldehyde assimilation, ribulose monophosphate pathway (module M00345, complete in this genome)]
Step 1: D-Ribulose 5-phosphate + Formaldehyde <=> D-arabino-Hex-3-ulose 6-phosphate (R05338, EC 4.1.2.43). Catalysed by 3-hexulose-6-phosphate synthase: PODO_29415.
Step 2: D-arabino-Hex-3-ulose 6-phosphate <=> D-Fructose 6-phosphate (R05339, EC 5.3.1.27). Catalysed by 6-phospho-3-hexuloisomerase: PODO_29410.
Step 3: D-Fructose 6-phosphate => D-Fructose 1,6-bisphosphate. ATP + D-Fructose 6-phosphate <=> ADP + D-Fructose 1,6-bisphosphate (R00756, EC 2.7.1.11). Catalysed by 6-phosphofructokinase 1: PODO_10260.
Step 4: D-Fructose 1,6-bisphosphate <=> D-Glyceraldehyde 3-phosphate. D-Fructose 1,6-bisphosphate <=> Glycerone phosphate + D-Glyceraldehyde 3-phosphate (R01068, EC 4.1.2.13). Catalysed by fructose-bisphosphate aldolase, class I: PODO_17340; fructose-bisphosphate aldolase, class II: PODO_00615.

[Further reactions]
* 2-Dehydro-3-deoxy-6-phospho-D-gluconate <=> D-Glyceraldehyde 3-phosphate + Pyruvate (R05605, EC 4.1.2.14). Catalysed by 2-dehydro-3-deoxyphosphogluconate aldolase / (4S)-4-hydroxy-2-oxoglutarate aldolase: PODO_23895.
* D-Ribose 5-phosphate <=> 5-Phospho-alpha-D-ribose 1-diphosphate. ATP + D-Ribose 5-phosphate <=> AMP + 5-Phospho-alpha-D-ribose 1-diphosphate (R01049, EC 2.7.6.1). Catalysed by ribose-phosphate pyrophosphokinase: PODO_00245, PODO_00820.
* 2-Dehydro-3-deoxy-D-gluconate => 2-Dehydro-3-deoxy-6-phospho-D-gluconate. ATP + 2-Dehydro-3-deoxy-D-gluconate <=> ADP + 2-Dehydro-3-deoxy-6-phospho-D-gluconate (R01541, EC 2.7.1.45). Catalysed by 2-dehydro-3-deoxygluconokinase: PODO_23900, PODO_15185.
* D-Xylulose 5-phosphate => D-Glyceraldehyde 3-phosphate. D-Xylulose 5-phosphate + Orthophosphate <=> Acetyl phosphate + D-Glyceraldehyde 3-phosphate + H2O (R01621, EC 4.1.2.9). Catalysed by xylulose-5-phosphate/fructose-6-phosphate phosphoketolase: PODO_01100.
* D-Fructose 1,6-bisphosphate => D-Fructose 6-phosphate. D-Fructose 1,6-bisphosphate + H2O <=> D-Fructose 6-phosphate + Orthophosphate (R00762, EC 3.1.3.11). Catalysed by fructose-1,6-bisphosphatase II: glpX (PODO_05115).
* alpha-D-Glucose 6-phosphate <=> beta-D-Fructose 6-phosphate (R02740, EC 5.3.1.9). Catalysed by glucose-6-phosphate isomerase: PODO_05895.
* D-Gluconic acid => 6-Phospho-D-gluconate. ATP + D-Gluconic acid <=> ADP + 6-Phospho-D-gluconate (R01737, EC 2.7.1.12). Catalysed by gluconokinase: PODO_00770.
* D-Ribose <=> D-Ribose 5-phosphate. ATP + D-Ribose <=> ADP + D-Ribose 5-phosphate (R01051, EC 2.7.1.15). Catalysed by ribokinase: PODO_04165, PODO_19540.
* alpha-D-Ribose 1-phosphate <=> D-Ribose 5-phosphate (R01057, EC 5.4.2.2, 5.4.2.7). Catalysed by phosphoglucomutase: PODO_28670; phosphopentomutase: PODO_21195, PODO_15550.
* 2-Deoxy-D-ribose 1-phosphate <=> 2-Deoxy-D-ribose 5-phosphate (R02749, EC 5.4.2.7). Catalysed by phosphopentomutase: PODO_21195, PODO_15550.
* 2-Deoxy-D-ribose 5-phosphate <=> D-Glyceraldehyde 3-phosphate. 2-Deoxy-D-ribose 5-phosphate <=> D-Glyceraldehyde 3-phosphate + Acetaldehyde (R01066, EC 4.1.2.4). Catalysed by deoxyribose-phosphate aldolase: PODO_26930.
* Deoxyribose <=> 2-Deoxy-D-ribose 5-phosphate. 2-Deoxy-D-ribose 5-phosphate + ADP <=> Deoxyribose + ATP (R02750, EC 2.7.1.15). Catalysed by ribokinase: PODO_04165, PODO_19540.

[Compounds on the reference map, across all species]
Pyruvate; D-Glucose; D-Fructose 6-phosphate; D-Ribose 5-phosphate; D-Glyceraldehyde 3-phosphate; 5-Phospho-alpha-D-ribose 1-diphosphate; D-Ribose; 3-Phospho-D-glycerate; D-Glucono-1,5-lactone; D-Ribulose 5-phosphate; 2-Dehydro-3-deoxy-D-gluconate; beta-D-Glucose; D-Xylulose 5-phosphate; D-Gluconic acid; D-Glycerate; D-Erythrose 4-phosphate; 6-Phospho-D-gluconate; D-Fructose 1,6-bisphosphate; D-Glyceraldehyde; alpha-D-Ribose 1-phosphate; 2-Phospho-D-glycerate; alpha-D-Glucose 6-phosphate; 2-Deoxy-D-ribose 1-phosphate; 2-Deoxy-D-ribose 5-phosphate; D-Ribose 1,5-bisphosphate; beta-D-Glucose 6-phosphate; D-Ribulose 1,5-bisphosphate; 6-Phospho-2-dehydro-D-gluconate; D-Glucono-1,5-lactone 6-phosphate; Deoxyribose; Sedoheptulose; 2-Amino-2-deoxy-D-gluconate; 2-Dehydro-3-deoxy-6-phospho-D-gluconate; Sedoheptulose 7-phosphate; D-arabino-Hex-3-ulose 6-phosphate; 2-Keto-D-gluconic acid; D-Glucosaminate-6-phosphate

[Modules complete in this genome]
* Glucuronate degradation, glucuronate => pyruvate + glyceraldehyde-3P (M00061)
* Formaldehyde assimilation, ribulose monophosphate pathway (M00345)
* Pentose phosphate pathway (Pentose phosphate cycle) (M00004)
* PRPP biosynthesis, ribose-5P => PRPP (M00005)
* Pentose phosphate pathway, oxidative phase, glucose-6P => ribulose-5P (M00006)
* Pentose phosphate pathway, non-oxidative phase, fructose-6P => ribose-5P (M00007)
* Galacturonate degradation, bacteria, galacturonate => pyruvate + glyceraldehyde-3P (M00631)
* Pentose phosphate pathway, archaea, fructose-6P => ribose-5P (M00580)

[Related pathways]
* Glycolysis / Gluconeogenesis; Pentose and glucuronate interconversions; Galactose metabolism; Purine metabolism; Pyrimidine metabolism; Histidine metabolism; Glyoxylate and dicarboxylate metabolism; Vitamin B6 metabolism
